AGORA2 Plesiomonas shigelloides GN7: Terpenoid backbone biosynthesis
Organism: Plesiomonas shigelloides GN7
15 reactions and 9 genes.
Reactions are grouped by the subsystem they have in other AGORA2 strains.

1. 1-deoxy-D-xylulose 5-phosphate synthase, EC 4.1.3.37
   Glyceraldehyde 3-phosphate + H+ + Pyruvate => CO2 + 1-deoxy-D-xylulose 5-phosphate  (cytoplasm)
   Genes: Plesiomonas_shigelloides_GN7__.RAST.CDS.392

2. 1-deoxy-D-xylulose reductoisomerase, reversible, EC 1.1.1.267
   1-deoxy-D-xylulose 5-phosphate + H+ + NADPH <=> 2-C-methyl-D-erythritol 4-phosphate + NADP+  (cytoplasm)
   Genes: Plesiomonas_shigelloides_GN7__.RAST.CDS.1083

3. 2-C-methyl-D-erythritol 4-phosphate cytidylyltransferase, EC 2.7.7.60
   2-C-methyl-D-erythritol 4-phosphate + CTP + H+ => 4-(cytidine 5-diphospho)-2-C-methyl-D-erythritol + Diphosphate  (cytoplasm)
   Genes: Plesiomonas_shigelloides_GN7__.RAST.CDS.3427

4. 4-(cytidine 5-diphospho)-2-C-methyl-D-erythritol kinase, EC 2.7.1.148
   4-(cytidine 5-diphospho)-2-C-methyl-D-erythritol + ATP => 2-phospho-4-(cytidine 5-diphospho)-2-C-methyl-D-erythritol + ADP + H+  (cytoplasm)
   Genes: Plesiomonas_shigelloides_GN7__.RAST.CDS.1612

5. 2-C-methyl-D-erythritol 2,4-cyclodiphosphate synthase, EC 4.6.1.12
   2-phospho-4-(cytidine 5-diphospho)-2-C-methyl-D-erythritol => 2-C-methyl-D-erythritol 2,4-cyclodiphosphate + CMP  (cytoplasm)
   Genes: Plesiomonas_shigelloides_GN7__.RAST.CDS.3426

6. 2C-methyl-D-erythritol 2,4 cyclodiphosphate dehydratase, EC 1.17.7.1
   2-C-methyl-D-erythritol 2,4-cyclodiphosphate + NADH => 1-hydroxy-2-methyl-2-(E)-butenyl 4-diphosphate + H2O + NAD+  (cytoplasm)
   Genes: Plesiomonas_shigelloides_GN7__.RAST.CDS.3158

7. 1-hydroxy-2-methyl-2-(E)-butenyl 4-diphosphate reductase (dmpp), EC 1.17.1.2
   1-hydroxy-2-methyl-2-(E)-butenyl 4-diphosphate + H+ + NADH => Dimethylallyl diphosphate + H2O + NAD+  (cytoplasm)
   Genes: Plesiomonas_shigelloides_GN7__.RAST.CDS.999

8. 4-hydroxy-3-methylbut-2-enyl diphosphate reductase (NADP), reversible, EC 1.17.1.2
   1-hydroxy-2-methyl-2-(E)-butenyl 4-diphosphate + H+ + NADPH <=> Dimethylallyl diphosphate + H2O + NADP+  (cytoplasm)
   Genes: Plesiomonas_shigelloides_GN7__.RAST.CDS.999

9. 1-hydroxy-2-methyl-2-(E)-butenyl 4-diphosphate reductase (ipdp), EC 1.17.1.2
   1-hydroxy-2-methyl-2-(E)-butenyl 4-diphosphate + H+ + NADH => H2O + Isopentenyl diphosphate + NAD+  (cytoplasm)
   Genes: Plesiomonas_shigelloides_GN7__.RAST.CDS.999

10. geranylgeranyltranstransferase, EC 2.5.1.81
   2-trans,6-trans,10-trans-geranylgeranyl diphosphate(3-) + Isopentenyl diphosphate => all-trans-Pentaprenyl diphosphate + Diphosphate  (cytoplasm)
   Genes: Plesiomonas_shigelloides_GN7__.RAST.CDS.849

11. trans-pentaprenyltranstransferase, EC 2.5.1.90
   Isopentenyl diphosphate + all-trans-Pentaprenyl diphosphate => all-trans-Hexaprenyl diphosphate + Diphosphate  (cytoplasm)
   Genes: Plesiomonas_shigelloides_GN7__.RAST.CDS.849

12. trans-hexaprenyltranstransferase, EC 2.5.1.30
   all-trans-Hexaprenyl diphosphate + Isopentenyl diphosphate => all-trans-Heptaprenyl diphosphate + Diphosphate  (cytoplasm)
   Genes: Plesiomonas_shigelloides_GN7__.RAST.CDS.849

13. all-trans-Heptaprenyltransferase, EC 2.5.1.90
   all-trans-Heptaprenyl diphosphate + Isopentenyl diphosphate => all-trans-Octaprenyl diphosphate + Diphosphate  (cytoplasm)
   Genes: Plesiomonas_shigelloides_GN7__.RAST.CDS.849

14. isopentenyl-diphosphateNAD(P)+ oxidoreductase, EC 1.17.1.2
   1-hydroxy-2-methyl-2-(E)-butenyl 4-diphosphate + H+ + NADPH => H2O + Isopentenyl diphosphate + NADP+  (cytoplasm)
   Genes: Plesiomonas_shigelloides_GN7__.RAST.CDS.999

15. solanesyl-diphosphate:4-hydroxybenzoate nonaprenyltransferase
   4-hydroxybenzoate + all-trans-Nonaprenyl diphosphate; solanesyl diphosphate <=> Nonaprenyl-4-hydroxybenzoate + Diphosphate  (cytoplasm)
   Genes: Plesiomonas_shigelloides_GN7__.RAST.CDS.1320